RNA processing > RNA surveillance > exosome complex > EXO9 core complex > component RRP41
Sequoiadendron giganteum, MapMan bin assignment (PLAZA 5.0)

Identifier: 16.4.1.1.2
Parent bin: RNA processing > RNA surveillance > exosome complex > EXO9 core complex

Genes assigned to this bin (1):
- SEGI_08389
